Organism: Salvia bowleyana
Source: MapMan bin assignment (PLAZA 5.0)

TKL kinase superfamily (530):
SalBow2G0112, SalBow1G8573, SalBow7G4835, SalBow5G1041, SalBow3G0414, SalBow7G2591, SalBow2G3297, SalBow7G3469, SalBow6G4938, SalBow8G4516, SalBow5G5341, SalBow6G1033, SalBow6G2530, SalBow7G0106, SalBow6G2441, SalBow1G0021, SalBow6G5640, SalBow5G1695, SalBow2G3620, SalBow7G0806, SalBow2G1336, SalBow4G2999, SalBow8G1282, SalBow8G2545, SalBow1G2529,
SalBow7G1538, SalBow6G3546, SalBow5G4619, SalBow3G2944, SalBow3G3687, SalBow6G3583, SalBow2G3550, SalBow6G5271, SalBow3G2628, SalBow7G0466, SalBow5G1340, SalBow1G2050, SalBow1G3402, SalBow2G3132, SalBow7G0552, SalBow4G3091, SalBow3G0194, SalBow1G4223, SalBow1G2594, SalBow5G4208, SalBow6G0843, SalBow7G0850, SalBow7G2640, SalBow7G0660, SalBow7G3848,
SalBow4G1796, SalBow5G1166, SalBow3G0453, SalBow5G1919, SalBow6G4099, SalBow7G3215, SalBow6G1511, SalBow8G4041, SalBow7G0037, SalBow8G3380, SalBow7G0197, SalBow1G7553, SalBow8G5041, SalBow3G0474, SalBow1G0246, SalBow7G4517, SalBow1G6605, SalBow8G4200, SalBow5G1691, SalBow2G2788, SalBow2G1800, SalBow7G0707, SalBow5G1484, SalBow5G5521, SalBow7G4296,
SalBow5G5678, SalBow8G1934, SalBow1G3398, SalBow7G1161, SalBow7G2346, SalBow1G6517, SalBow8G1932, SalBow3G0333, SalBow8G4622, SalBow5G5507, SalBow8G0514, SalBow6G5655, SalBow4G3185, SalBow5G1989, SalBow1G7214, SalBow7G0194, SalBow1G0725, SalBow7G4357, SalBow5G0461, SalBow8G3684, SalBow3G2949, SalBow7G2347, SalBow7G2724, SalBow5G5290, SalBow5G1127,
SalBow8G5209, SalBow2G1927, SalBow2G0385, SalBow6G3111, SalBow3G3491, SalBow8G0215, SalBow7G2749, SalBow6G0778, SalBow7G2935, SalBow6G4208, SalBow8G0487, SalBow7G2085, SalBow6G0915, SalBow3G0567, SalBow5G4438, SalBow7G1188, SalBow8G0301, SalBow3G2506, SalBow4G3125, SalBow4G2432, SalBow7G3323, SalBow1G8034, SalBow8G4292, SalBow6G5033, SalBow7G4703,
SalBow7G0782, SalBow6G3997, SalBow6G5840, SalBow8G0864, SalBow8G1679, SalBow1G1767, SalBow8G2704, SalBow3G2014, SalBow8G2192, SalBow4G3012, SalBow7G4433, SalBow7G3465, SalBow6G3732, SalBow2G1325, SalBow8G5410, SalBow2G2079, SalBow7G3090, SalBow3G4223, SalBow7G4228, SalBow2G1793, SalBow1G1711, SalBow7G3395, SalBow3G1108, SalBow7G2440, SalBow8G2643,
SalBow1G8363, SalBow2G1856, SalBow6G5662, SalBow1G6271, SalBow8G1648, SalBow1G5251, SalBow1G5400, SalBow8G0586, SalBow6G4556, SalBow3G3021, SalBow7G2395, SalBow2G1709, SalBow7G3834, SalBow5G2787, SalBow1G3171, SalBow2G0294, SalBow6G0355, SalBow6G5242, SalBow1G0713, SalBow4G2910, SalBow5G1423, SalBow8G4078, SalBow6G4440, SalBow7G1256, SalBow8G3891,
SalBow6G3657, SalBow7G2857, SalBow6G0281, SalBow1G1776, SalBow1G8607, SalBow4G0187, SalBow2G3260, SalBow5G5541, SalBow2G1261, SalBow6G6537, SalBow3G2619, SalBow5G0950, SalBow4G2009, SalBow1G0026, SalBow4G1563, SalBow5G0896, SalBow4G0964, SalBow6G0230, SalBow8G0014, SalBow5G3717, SalBow3G2048, SalBow7G2752, SalBow5G4440, SalBow6G0639, SalBow7G2077,
SalBow8G1080, SalBow5G0300, SalBow7G2809, SalBow8G2740, SalBow7G3524, SalBow8G1866, SalBow2G2500, SalBow8G0759, SalBow1G2343, SalBow5G4828, SalBow3G4218, SalBow8G5393, SalBow7G0666, SalBow7G3027, SalBow3G2264, SalBow6G1289, SalBow1G5687, SalBow4G3093, SalBow4G0272, SalBow1G1629, SalBow7G0526, SalBow5G0132, SalBow8G5009, SalBow8G5601, SalBow8G0623,
SalBow6G0109, SalBow2G0077, SalBow5G1793, SalBow8G1119, SalBow4G2118, SalBow3G4253, SalBow6G7228, SalBow7G1249, SalBow2G3584, SalBow1G0595, SalBow3G1490, SalBow7G3347, SalBow5G0857, SalBow8G0050, SalBow1G7859, SalBow1G4640, SalBow8G1359, SalBow4G0424, SalBow4G0307, SalBow1G7160, SalBow6G7268, SalBow1G8364, SalBow5G0832, SalBow1G0897, SalBow1G0560,
SalBow6G2351, SalBow1G0175, SalBow6G2453, SalBow5G3499, SalBow6G0392, SalBow7G0658, SalBow6G5901, SalBow5G5003, SalBow3G2376, SalBow1G0544, SalBow3G3888, SalBow8G2154, SalBow5G5171, SalBow1G1676, SalBow6G7146, SalBow2G3368, SalBow3G4619, SalBow1G6042, SalBow7G2979, SalBow7G3404, SalBow5G1063, SalBow3G3457, SalBow6G2187, SalBow7G3307, SalBow3G0348,
SalBow7G2159, SalBow1G3606, SalBow2G2098, SalBow2G3311, SalBow1G6979, SalBow6G2751, SalBow3G1553, SalBow6G5311, SalBow1G6824, SalBow7G3557, SalBow4G1533, SalBow2G1982, SalBow6G3074, SalBow7G2458, SalBow1G2123, SalBow4G1736, SalBow4G0545, SalBow1G1461, SalBow1G6631, SalBow4G1022, SalBow7G3678, SalBow4G2241, SalBow5G2785, SalBow3G3306, SalBow8G1120,
SalBow6G4570, SalBow3G2954, SalBow7G1643, SalBow1G5311, SalBow5G5687, SalBow4G1093, SalBow2G2801, SalBow3G3954, SalBow7G0953, SalBow7G1061, SalBow7G2933, SalBow7G0911, SalBow4G1340, SalBow7G4666, SalBow3G3249, SalBow2G0651, SalBow7G2057, SalBow5G2445, SalBow4G3130, SalBow3G3568, SalBow6G7126, SalBow7G3876, SalBow5G5071, SalBow1G3589, SalBow6G3138,
SalBow5G1160, SalBow8G3874, SalBow2G1549, SalBow1G1626, SalBow5G2131, SalBow1G6922, SalBow1G3358, SalBow1G3872, SalBow5G4994, SalBow8G4803, SalBow5G2479, SalBow6G3765, SalBow7G1080, SalBow5G1907, SalBow3G3395, SalBow6G1816, SalBow5G1285, SalBow7G3271, SalBow1G3016, SalBow1G3664, SalBow1G4083, SalBow1G6869, SalBow7G1454, SalBow8G1066, SalBow5G5041,
SalBow2G1946, SalBow5G4339, SalBow6G7180, SalBow5G1434, SalBow6G2743, SalBow7G1562, SalBow6G1925, SalBow6G1035, SalBow3G4505, SalBow6G3007, SalBow2G2249, SalBow5G3665, SalBow7G4843, SalBow1G2188, SalBow8G2370, SalBow8G0855, SalBow5G2824, SalBow1G6716, SalBow5G0146, SalBow3G4532, SalBow8G4476, SalBow4G3031, SalBow8G3770, SalBow6G3687, SalBow7G0041,
SalBow7G4436, SalBow1G8604, SalBow7G1638, SalBow7G3248, SalBow3G0138, SalBow5G1167, SalBow6G2142, SalBow6G5317, SalBow7G0467, SalBow8G0915, SalBow5G4819, SalBow6G2291, SalBow7G4702, SalBow1G7504, SalBow1G2369, SalBow6G0940, SalBow6G4148, SalBow1G3462, SalBow2G1291, SalBow7G2978, SalBow6G3012, SalBow1G4883, SalBow3G2015, SalBow8G4566, SalBow3G1195,
SalBow7G2798, SalBow8G5624, SalBow7G2284, SalBow3G2590, SalBow8G2898, SalBow3G0908, SalBow1G5156, SalBow7G2746, SalBow7G1592, SalBow7G1540, SalBow4G3272, SalBow8G1032, SalBow6G0916, SalBow1G2710, SalBow5G3270, SalBow4G0932, SalBow7G3279, SalBow2G2884, SalBow2G1801, SalBow1G7478, SalBow5G3765, SalBow6G6294, SalBow2G0795, SalBow1G2972, SalBow1G4252,
SalBow7G1868, SalBow5G0891, SalBow2G2195, SalBow7G4154, SalBow1G1817, SalBow7G1819, SalBow7G4330, SalBow7G1119, SalBow7G1959, SalBow4G3314, SalBow8G5179, SalBow1G0985, SalBow4G2644, SalBow6G4095, SalBow1G3750, SalBow1G1006, SalBow2G3607, SalBow1G2200, SalBow7G4303, SalBow6G0200, SalBow8G0717, SalBow7G0304, SalBow7G0990, SalBow1G0796, SalBow1G1521,
SalBow4G0996, SalBow8G1819, SalBow1G5900, SalBow8G4650, SalBow6G1048, SalBow7G0831, SalBow7G1624, SalBow7G1668, SalBow3G4667, SalBow1G8129, SalBow6G6389, SalBow8G0160, SalBow7G2008, SalBow1G8696, SalBow5G4690, SalBow1G6508, SalBow8G0513, SalBow1G5777, SalBow7G3192, SalBow6G7022, SalBow5G4954, SalBow3G3012, SalBow4G1853, SalBow6G0982, SalBow5G5198,
SalBow5G0791, SalBow7G1433, SalBow5G1774, SalBow2G2057, SalBow1G5705, SalBow6G2658, SalBow6G5047, SalBow6G0454, SalBow3G1787, SalBow4G1829, SalBow4G1407, SalBow1G1030, SalBow3G0860, SalBow6G2686, SalBow7G3043, SalBow7G3086, SalBow7G4754, SalBow4G2020, SalBow1G7274, SalBow7G1659, SalBow5G2365, SalBow5G0121, SalBow3G0171, SalBow5G3739, SalBow8G3462,
SalBow6G0283, SalBow8G2985, SalBow6G2611, SalBow4G2357, SalBow4G0354, SalBow6G0661, SalBow6G5809, SalBow1G7847, SalBow7G3272, SalBow1G3584, SalBow3G2495, SalBow3G2932, SalBow1G3192, SalBow6G6707, SalBow3G2332, SalBow3G2961, SalBow5G2494, SalBow1G1844, SalBow6G4538, SalBow5G1149, SalBow8G2115, SalBow1G3101, SalBow3G0520, SalBow8G0016, SalBow7G1449,
SalBow5G0315, SalBow8G4696, SalBow6G0854, SalBow4G0107, SalBow8G1463

Kinase (2):
SalBow1G1528, SalBow1G8649

Kinase (1):
SalBow5G5479

Bifunctional kinase and mRNA endoribonuclease (2):
SalBow5G0659, SalBow7G2538

Kinase (2):
SalBow5G2297, SalBow5G5032

Kinase (6):
SalBow4G1099 SalBow4G2528 SalBow1G8417 SalBow8G5125 SalBow3G0844 SalBow6G3513

Kinase (1):
SalBow7G3862

Kinase (2):
SalBow7G0080, SalBow7G4055

Kinase (5):
SalBow4G0517, SalBow5G0241, SalBow5G5345, SalBow6G5501, SalBow5G3548

Kinase (1):
SalBow1G2004

Kinase (1):
SalBow2G0652

STE kinase superfamily (30):
SalBow1G1029, SalBow1G4495, SalBow1G4846, SalBow2G0069, SalBow2G2752, SalBow2G2824, SalBow3G0668, SalBow3G3030, SalBow3G4211, SalBow3G4422, SalBow4G2337, SalBow5G1750, SalBow5G2728, SalBow5G3400, SalBow5G3452, SalBow5G3679, SalBow5G5329, SalBow6G1611, SalBow6G2770, SalBow6G3900, SalBow6G4176, SalBow6G5671, SalBow7G0901, SalBow7G1547, SalBow7G2044,
SalBow7G2654, SalBow7G2789, SalBow7G4101, SalBow7G4744, SalBow8G0046

Kinase (1):
SalBow6G6366

Atypical kinase (4):
SalBow1G2458, SalBow6G4120, SalBow6G1632, SalBow7G4372

Atypical kinase (16):
SalBow6G4636 SalBow7G0262 SalBow8G3087 SalBow3G1677 SalBow7G4299 SalBow6G0294 SalBow2G1855 SalBow8G0275 SalBow6G4085 SalBow5G1779 SalBow6G5289 SalBow4G1005 SalBow2G3111 SalBow5G4017 SalBow4G3081 SalBow7G1541

Bifunctional cGMP-dependent kinase and phosphatase (2):
SalBow5G1616, SalBow5G1246

Tyrosine phosphatase (PTP) superfamily (6):
SalBow1G6390, SalBow6G0059, SalBow6G0396, SalBow6G4901, SalBow7G3360, SalBow8G4042

Serine/threonine phosphatase superfamily (92):
SalBow1G0714, SalBow1G3060, SalBow1G3639, SalBow1G3862, SalBow1G3885, SalBow1G3956, SalBow1G4678, SalBow1G5225, SalBow1G6377, SalBow1G6528, SalBow1G8143, SalBow1G8165, SalBow2G0045, SalBow2G0338, SalBow2G0667, SalBow2G1312, SalBow2G2191, SalBow2G2373, SalBow2G3073, SalBow2G3396, SalBow3G0296, SalBow3G0824, SalBow3G1267, SalBow3G1563, SalBow3G1696,
SalBow3G2165, SalBow3G3044, SalBow3G4019, SalBow3G4180, SalBow3G4506, SalBow4G0275, SalBow4G0301, SalBow4G0498, SalBow4G0873, SalBow4G1473, SalBow4G1535, SalBow4G2276, SalBow4G3020, SalBow4G3163, SalBow4G3280, SalBow4G3328, SalBow5G0802, SalBow5G1088, SalBow5G2542, SalBow5G2776, SalBow5G3105, SalBow5G4209, SalBow5G5298, SalBow5G5733, SalBow6G0176,
SalBow6G1871, SalBow6G2232, SalBow6G3087, SalBow6G3236, SalBow6G3331, SalBow6G3704, SalBow6G4005, SalBow6G4197, SalBow6G4252, SalBow6G4498, SalBow6G4905, SalBow6G5013, SalBow6G5183, SalBow6G6107, SalBow6G6252, SalBow6G6761, SalBow6G7086, SalBow7G0192, SalBow7G0448, SalBow7G0476, SalBow7G0794, SalBow7G1613, SalBow7G1864, SalBow7G2232, SalBow7G2269,
SalBow7G2482, SalBow7G2763, SalBow7G3865, SalBow7G4205, SalBow7G4842, SalBow8G0942, SalBow8G1118, SalBow8G1864, SalBow8G2594, SalBow8G3478, SalBow8G3554, SalBow8G3841, SalBow8G3917, SalBow8G3960, SalBow8G4326, SalBow8G4539, SalBow8G5087

Aspartate phosphatase superfamily (15):
SalBow7G4808, SalBow7G2368, SalBow8G5259, SalBow8G2437, SalBow2G2467, SalBow6G6375, SalBow7G1996, SalBow7G4461, SalBow1G1712, SalBow5G3383, SalBow8G0577, SalBow1G4387, SalBow7G3587, SalBow7G3039, SalBow8G3448

Dual-specifity phosphatase families (8):
SalBow1G6481, SalBow2G1810, SalBow2G1851, SalBow3G3416, SalBow6G2761, SalBow7G3654, SalBow7G4845, SalBow8G4027

CMGC kinase superfamily (73):
SalBow1G1721, SalBow1G3468, SalBow1G4016, SalBow1G4855, SalBow1G4892, SalBow1G7744, SalBow1G8009, SalBow1G8351, SalBow2G0898, SalBow2G1038, SalBow2G1082, SalBow2G1462, SalBow3G1219, SalBow3G1324, SalBow3G1647, SalBow3G2709, SalBow3G3145, SalBow3G3274, SalBow3G3789, SalBow3G4117, SalBow4G0781, SalBow4G2487, SalBow4G3331, SalBow5G0913, SalBow5G1531,
SalBow5G1693, SalBow5G1918, SalBow5G2257, SalBow5G2630, SalBow5G3042, SalBow5G3065, SalBow5G4538, SalBow5G4613, SalBow5G4682, SalBow5G4696, SalBow5G4763, SalBow5G5282, SalBow5G5492, SalBow5G5585, SalBow5G5627, SalBow6G0339, SalBow6G0349, SalBow6G1089, SalBow6G1481, SalBow6G1530, SalBow6G2539, SalBow6G2703, SalBow6G3029, SalBow6G3285, SalBow6G3410,
SalBow6G3733, SalBow6G4696, SalBow6G5320, SalBow6G7010, SalBow7G0280, SalBow7G0531, SalBow7G0595, SalBow7G0628, SalBow7G1645, SalBow7G2105, SalBow7G2739, SalBow7G2947, SalBow7G3174, SalBow8G0238, SalBow8G1136, SalBow8G1450, SalBow8G1492, SalBow8G1680, SalBow8G2033, SalBow8G2805, SalBow8G3670, SalBow8G4377, SalBow8G4677

CK kinase superfamily (13):
SalBow4G2642, SalBow3G3390, SalBow6G3545, SalBow3G2283, SalBow7G3096, SalBow1G0280, SalBow6G3137, SalBow6G3512, SalBow1G3873, SalBow1G5696, SalBow6G5460, SalBow6G1246, SalBow2G1843

CAMK kinase superfamily (57):
SalBow1G1525 SalBow1G2228 SalBow1G2473 SalBow1G4071 SalBow1G5282 SalBow1G6434 SalBow1G7682 SalBow1G8426 SalBow2G0034 SalBow2G1100 SalBow2G1234 SalBow2G1814 SalBow2G3483 SalBow2G3544 SalBow3G0057 SalBow3G0288 SalBow3G0818 SalBow3G1107 SalBow3G1558 SalBow3G1894 SalBow3G1988 SalBow3G1992 SalBow3G2078 SalBow3G4565 SalBow3G4640
SalBow5G0615 SalBow5G0891 SalBow5G0902 SalBow5G1096 SalBow5G2765 SalBow5G2947 SalBow5G3162 SalBow5G4316 SalBow5G5413 SalBow5G5718 SalBow6G1833 SalBow6G2409 SalBow6G2579 SalBow6G3908 SalBow6G5063 SalBow6G5223 SalBow6G5651 SalBow6G5716 SalBow6G6738 SalBow6G6862 SalBow7G0036 SalBow7G1949 SalBow7G2946 SalBow7G3540 SalBow7G3636
SalBow7G4407 SalBow8G0333 SalBow8G1938 SalBow8G2450 SalBow8G2910 SalBow8G3054 SalBow8G5527

AGC kinase superfamily (27):
SalBow1G1631, SalBow1G1826, SalBow1G4448, SalBow1G6464, SalBow1G7468, SalBow1G7530, SalBow3G0629, SalBow3G1999, SalBow3G2445, SalBow4G0022, SalBow4G0925, SalBow4G1096, SalBow4G1395, SalBow4G2627, SalBow4G3269, SalBow5G2304, SalBow5G4551, SalBow6G0117, SalBow6G4449, SalBow7G0846, SalBow7G1602, SalBow7G4785, SalBow8G0250, SalBow8G2109, SalBow8G2211,
SalBow8G3293, SalBow8G4345

Kinase (3):
SalBow1G5477, SalBow1G6457, SalBow4G1705

Kinase (2):
SalBow4G2779, SalBow7G1168

MapMan bin: Protein modification > phosphorylation
Identifier: 18.4
Parent bin: Protein modification
Child terms with annotated genes: Protein modification > phosphorylation > TKL protein kinase superfamily (530); Protein modification > phosphorylation > protein kinase (CDC7) (2); Protein modification > phosphorylation > protein kinase (Haspin) (1); Protein modification > phosphorylation > bifunctional protein kinase and mRNA endoribonuclease (IRE) (2); Protein modification > phosphorylation > protein kinase (NAK) (2); Protein modification > phosphorylation > protein kinase (NEK) (6); Protein modification > phosphorylation > protein kinase (SCY1) (1); Protein modification > phosphorylation > protein kinase (TTK) (2); Protein modification > phosphorylation > protein kinase (ULK) (5); Protein modification > phosphorylation > protein kinase (VPS15) (1); Protein modification > phosphorylation > protein kinase (WEE) (1); Protein modification > phosphorylation > STE protein kinase superfamily (30); Protein modification > phosphorylation > protein kinase (TLK) (1); Protein modification > phosphorylation > atypical protein kinase (RIO) (4); Protein modification > phosphorylation > atypical protein kinase (ABC1) (16); Protein modification > phosphorylation > bifunctional cGMP-dependent protein kinase and phosphatase (PKG) (2); Protein modification > phosphorylation > protein tyrosine phosphatase (PTP) superfamily (6); Protein modification > phosphorylation > protein serine/threonine phosphatase superfamily (92); Protein modification > phosphorylation > protein aspartate phosphatase superfamily (15); Protein modification > phosphorylation > protein dual-specifity phosphatase families (8); Protein modification > phosphorylation > CMGC protein kinase superfamily (73); Protein modification > phosphorylation > CK protein kinase superfamily (13); Protein modification > phosphorylation > CAMK protein kinase superfamily (57); Protein modification > phosphorylation > AGC protein kinase superfamily (27); Protein modification > phosphorylation > protein kinase (Aurora) (3); Protein modification > phosphorylation > protein kinase (BUD32) (2)
